N(7)-methylguanine-tRNA biosynthesis in Crenobacter caeni

Class: tRNA modification. Proteins placed by automatic annotation (unreviewed entries).

Member: tRNA (guanine(46)-N(7))-methyltransferase (EC 2.1.1.33). Genes: trmB (GZH52_04445, A0A6B2KP79)
  guanosine(46) in tRNA + S-adenosyl-L-methionine = N(7)-methylguanosine(46) in tRNA + S-adenosyl-L-homocysteine [RHEA:42708]
